Path2Models BMID000000141357: Alanine, aspartate and glutamate metabolism
Organism: Methylovorus sp. (strain MP688)
24 reactions and 34 genes.
The model assigns no subsystems; reactions are grouped by the KEGG pathway of their KEGG reaction, so a group may be only a fragment of its pathway. Arrows are two-way because the pipeline did not curate directions.

1. 5-phosphoribosylamine:diphosphate phospho-alpha-D-ribosyltransferase (glutamate-amidating), EC 2.4.2.14
   H2O + L-glutamine zwitterion + 5-phosphoribosyl diphosphate <=> diphosphate(3-) + 5-phosphonato-D-ribosylaminium(1-) + L-glutamate  (intracellular)
   Genes: MPQ_1605 or MetaCyc_GHJT_1605_MONOMER

2. hydrogen-carbonate:L-glutamine amido-ligase (ADP-forming, carbamate-phosphorylating), EC 6.3.5.5
   H2O + 2 ATP + L-glutamine zwitterion + bicarbonate <=> 2 H(+) + carbamoyl phosphate(2-) + 2 ADP + L-glutamate + phosphate  (intracellular)
   Genes: MPQ_1888 or MPQ_1889 or MetaCyc_GHJT_1888_MONOMER or MetaCyc_GHJT_1889_MONOMER

3. carbamoyl-phosphate:L-aspartate carbamoyltransferase, EC 2.1.3.2
   H(+) + N-carbamoyl-L-aspartate(2-) + phosphate <=> carbamoyl phosphate(2-) + L-aspartate(1-)  (intracellular)
   Genes: MPQ_0653 or MetaCyc_GHJT_653_MONOMER

4. IMP:L-aspartate ligase (GDP-forming), EC 6.3.4.4
   H(+) + IMP(2-) + L-aspartate(1-) + GTP <=> 2 H(+) + GDP(2-) + N(6)-(1,2-dicarboxylatoethyl)-AMP(4-) + phosphate  (intracellular)
   Genes: MPQ_1686 or MetaCyc_GHJT_1686_MONOMER

5. N6-(1,2-dicarboxyethyl)AMP AMP-lyase (fumarate-forming), EC 4.3.2.2
   AMP + fumarate(2-) <=> N(6)-(1,2-dicarboxylatoethyl)-AMP(4-)  (intracellular)
   Genes: MPQ_1032 or MetaCyc_GHJT_1032_MONOMER

6. L-Aspartic acid:oxygen oxidoreductase (deaminating), EC 1.4.3.15, 1.4.3.16, 1.4.3.2
   H2O + dioxygen + L-aspartate(1-) <=> NH4(+) + hydrogen peroxide + oxaloacetate  (intracellular)
   Genes: MPQ_1791

7. L-Glutamate:ammonia ligase (ADP-forming), EC 6.3.1.2
   H(+) + L-glutamine zwitterion + ADP + phosphate <=> NH4(+) + ATP + L-glutamate  (intracellular)
   Genes: MPQ_0988 or MPQ_2365 or MPQ_2438 or MetaCyc_GHJT_988_MONOMER or MetaCyc_GHJT_2365_MONOMER or MetaCyc_GHJT_2438_MONOMER

8. L-Aspartate:2-oxoglutarate aminotransferase, EC 2.6.1.1
   oxaloacetate + L-glutamate <=> 2-oxoglutarate + L-aspartate(1-)  (intracellular)
   Genes: MPQ_1336 or MPQ_0911 or MetaCyc_GHJT_1336_MONOMER

9. L-Alanine:2-oxoglutarate aminotransferase, EC 2.6.1.2
   pyruvate + L-glutamate <=> 2-oxoglutarate + L-alanine zwitterion  (intracellular)
   Genes: MPQ_0911 or MPQ_1336

10. L-Glutamate:NADP+ oxidoreductase (transaminating), EC 1.4.1.13
   H(+) + 2-oxoglutarate + L-glutamine zwitterion + NADPH <=> NADP(+) + 2 L-glutamate  (intracellular)
   Genes: MPQ_2746 or MPQ_2747 or MPQ_1336 or MetaCyc_GHJT_2746_MONOMER

11. L-glutamate:NAD+ oxidoreductase (transaminating), EC 1.4.1.14
   H(+) + NADH(2-) + 2-oxoglutarate + L-glutamine zwitterion <=> NAD(+) + 2 L-glutamate  (intracellular)
   Genes: MPQ_2746 or MPQ_2747 or MPQ_1336 or MetaCyc_GHJT_2746_MONOMER

12. L-glutamine:D-fructose-6-phosphate isomerase (deaminating), EC 2.6.1.16
   L-glutamine zwitterion + beta-D-fructofuranose 6-phosphate(2-) <=> 2-ammonio-2-deoxy-D-glucopyranose 6-phosphate(1-) + L-glutamate  (intracellular)
   Genes: MPQ_2755 or MetaCyc_GHJT_2755_MONOMER

13. L-Glutamine amidohydrolase, EC 1.4.1.13, 1.4.7.1, 3.5.1.2, 3.5.1.38, 4.3.3.6, 6.3.5.4, 6.3.5.5
   H2O + L-glutamine zwitterion <=> NH4(+) + L-glutamate  (intracellular)
   Genes: MPQ_0988 or MPQ_2365 or MPQ_2438 or MetaCyc_GHJT_1888_MONOMER or MetaCyc_GHJT_1889_MONOMER or MetaCyc_GHJT_2362_MONOMER or MetaCyc_GHJT_2746_MONOMER

14. L-glutamate:NAD+ oxidoreductase (deaminating), EC 1.4.1.2, 1.4.1.3, 1.4.1.4
   H2O + NAD(+) + L-glutamate <=> H(+) + NADH(2-) + NH4(+) + 2-oxoglutarate  (intracellular)
   Genes: MPQ_1336 or MPQ_2746 or MPQ_2747

15. L-Glutamate:NADP+ oxidoreductase (deaminating), EC 1.4.1.13, 1.4.1.2, 1.4.1.3, 1.4.1.4
   H2O + NADP(+) + L-glutamate <=> H(+) + NH4(+) + 2-oxoglutarate + NADPH  (intracellular)
   Genes: MPQ_1336 or MPQ_2746 or MPQ_2747 or MetaCyc_GHJT_2746_MONOMER

16. L-Alanine:NAD+ oxidoreductase (deaminating), EC 1.4.1.1
   H2O + L-alanine zwitterion + NAD(+) <=> H(+) + NADH(2-) + NH4(+) + pyruvate  (intracellular)
   Genes: MPQ_0911

17. Carbon-dioxide:ammonia ligase (ADP-forming,carbamate-phosphorylating), EC 6.3.4.16
   3 H(+) + carbamoyl phosphate(2-) + 2 ADP + phosphate <=> CO(2) + NH4(+) + H2O + 2 ATP  (intracellular)
   Genes: MetaCyc_GHJT_1888_MONOMER or MetaCyc_GHJT_1889_MONOMER

18. L-glutamate 1-carboxy-lyase (4-aminobutanoate-forming), EC 4.1.1.15, 4.1.1.19
   H(+) + L-glutamate <=> CO(2) + 4-aminobutanoate  (intracellular)
   Genes: MetaCyc_GHJT_2121_MONOMER

19. L-Alanine:glyoxylate aminotransferase, EC 2.6.1.44
   pyruvate + glycine <=> L-alanine zwitterion + glyoxylate  (intracellular)
   Genes: MPQ_0911

20. L-alanine:oxaloacetate aminotransferase, EC 2.6.1.12
   pyruvate + L-aspartate(1-) <=> L-alanine zwitterion + oxaloacetate  (intracellular)
   Genes: MPQ_0911

21. L-aspartate:L-glutamine amido-ligase (AMP-forming), EC 6.3.5.4
   H2O + ATP + L-glutamine zwitterion + L-aspartate(1-) <=> H(+) + diphosphate(3-) + AMP + L-asparagine zwitterion + L-glutamate  (intracellular)
   Genes: MPQ_2746 or MPQ_2747

22. L-Citrulline:L-aspartate ligase (AMP-forming), EC 6.3.4.5
   H(+) + diphosphate(3-) + AMP + (N(omega)-L-arginino)succinate(1-) <=> L-citrulline zwitterion + ATP + L-aspartate(1-)  (intracellular)
   Genes: MPQ_1623 or MetaCyc_GHJT_1623_MONOMER

23. N-Acetyl-L-aspartate amidohydrolase, EC 3.5.1.15
   H2O + N-acetyl-L-aspartate(2-) <=> acetate + L-aspartate(1-)  (intracellular)
   Genes: MetaCyc_GHJT_1426_MONOMER

24. 2-(Nomega-L-arginino)succinate arginine-lyase (fumarate-forming), EC 4.3.2.1
   L-argininium(1+) + fumarate(2-) <=> (N(omega)-L-arginino)succinate(1-)  (intracellular)
   Genes: MPQ_0037 or MetaCyc_GHJT_37_MONOMER